Organism: Sphingomonas carotinifaciens. Proteins placed by automatic annotation (unreviewed entries).

Member: glycine hydroxymethyltransferase (EC 2.1.2.1); D-alanine 2-hydroxymethyltransferase (EC 2.1.2.7). Genes: glyA (SAMN05216557_101783, A0A1G7GA49)
  (6R)-5,10-methylene-5,6,7,8-tetrahydrofolate + glycine + H2O = (6S)-5,6,7,8-tetrahydrofolate + L-serine [RHEA:15481]
  (6R)-5,10-methylene-5,6,7,8-tetrahydrofolate + D-alanine + H2O = 2-methylserine + (6S)-5,6,7,8-tetrahydrofolate [RHEA:10064]
Member: methylenetetrahydrofolate reductase (NADH) (EC 1.5.1.54); methylenetetrahydrofolate reductase [NAD(P)H] (EC 1.5.1.20). Genes: SAMN05216557_102610 (A0A1G7JEV0)
  (6S)-5-methyl-5,6,7,8-tetrahydrofolate + NAD(+) = (6R)-5,10-methylene-5,6,7,8-tetrahydrofolate + NADH + H(+) [RHEA:19821]
Member: methylenetetrahydrofolate dehydrogenase (NADP(+)) (EC 1.5.1.5); methenyltetrahydrofolate cyclohydrolase (EC 3.5.4.9). Genes: folD (SAMN05216557_101954, A0A1G7GMU1)
  (6R)-5,10-methylene-5,6,7,8-tetrahydrofolate + NADP(+) = (6R)-5,10-methenyltetrahydrofolate + NADPH [RHEA:22812]
  (6R)-5,10-methenyltetrahydrofolate + H2O = (6R)-10-formyltetrahydrofolate + H(+) [RHEA:23700]

Pathway: tetrahydrofolate interconversion (one-carbon metabolism) in Sphingomonas carotinifaciens.
